# Pyruvate metabolism - Thermococcus camini
KEGG pathway tcq00620
Organism: Thermococcus camini (Prokaryotes > Archaea > Methanobacteriota > Thermococcus)
Projected from a reference pathway through KEGG orthologs, so not all of it need apply to this organism.
Class: Metabolism > Carbohydrate metabolism

Reactions
* Pyruvate <=> Acetyl-CoA. 2 Reduced ferredoxin + Acetyl-CoA + CO2 + 2 H+ <=> 2 Oxidized ferredoxin + Pyruvate + CoA (R01196, EC 1.2.7.1, 1.2.7.11). Catalysed by pyruvate ferredoxin oxidoreductase alpha subunit: porA (TIRI35C_1964); pyruvate ferredoxin oxidoreductase beta subunit: porB (TIRI35C_1965); pyruvate ferredoxin oxidoreductase delta subunit: porD (TIRI35C_1963); 2-oxoglutarate/2-oxoacid ferredoxin oxidoreductase subunit alpha: korA (TIRI35C_0964), korA (TIRI35C_0969), TIRI35C_1287; 2-oxoglutarate/2-oxoacid ferredoxin oxidoreductase subunit beta: korB (TIRI35C_0963), korB (TIRI35C_0968), TIRI35C_1288; 2-oxoisovalerate/pyruvate ferredoxin oxidoreductase gamma subunit: porG (TIRI35C_1959).
* Phosphoenolpyruvate => Oxaloacetate. Orthophosphate + Oxaloacetate <=> H2O + Phosphoenolpyruvate + CO2 (R00345, EC 4.1.1.31). Catalysed by phosphoenolpyruvate carboxylase: ppcA (TIRI35C_1437).
* Pyruvate <=> Phosphoenolpyruvate. ATP + Pyruvate + H2O <=> AMP + Phosphoenolpyruvate + Orthophosphate (R00199, EC 2.7.9.2). Catalysed by pyruvate, water dikinase: ppsA (TIRI35C_0545).
* Phosphoenolpyruvate => Pyruvate. ATP + Pyruvate <=> ADP + Phosphoenolpyruvate (R00200, EC 2.7.1.40). Catalysed by pyruvate kinase: pki (TIRI35C_1199).
* Acetyl phosphate => Acetate. Acetyl phosphate + H2O <=> Acetate + Orthophosphate (R00317, EC 3.6.1.7). Catalysed by acylphosphatase: acyP (TIRI35C_1978).
* Acetate <=> Acetyl-CoA. ATP + Acetate + CoA <=> ADP + Acetyl-CoA + Orthophosphate (R00229, EC 6.2.1.13). Catalysed by acetate---CoA ligase (ADP-forming) subunit alpha: acdAI (TIRI35C_1562), acdAII (TIRI35C_1749), acdAI (TIRI35C_2174); acetate---CoA ligase (ADP-forming) subunit beta: acdBI (TIRI35C_0687).
* Acetyl-CoA => Acetoacetyl-CoA. 2 Acetyl-CoA <=> CoA + Acetoacetyl-CoA (R00238, EC 2.3.1.9). Catalysed by acetyl-CoA C-acetyltransferase: TIRI35C_1773.
* (S)-Malate <=> Pyruvate. (S)-Malate + NAD+ <=> Pyruvate + CO2 + NADH + H+ (R00214, EC 1.1.1.38). Catalysed by malate dehydrogenase (oxaloacetate-decarboxylating): TIRI35C_1939.
* Pyruvate => Oxaloacetate. ATP + Pyruvate + HCO3- <=> ADP + Orthophosphate + Oxaloacetate (R00344, EC 6.4.1.1). Catalysed by pyruvate carboxylase subunit B: pycB (TIRI35C_1330).
* Phosphoenolpyruvate => Pyruvate. Nucleoside triphosphate + Pyruvate <=> NDP + Phosphoenolpyruvate (R02320, EC 2.7.1.40). Catalysed by pyruvate kinase: pki.
* Oxaloacetate <=> Phosphoenolpyruvate. GTP + Oxaloacetate <=> GDP + Phosphoenolpyruvate + CO2 (R00431, EC 4.1.1.32). Catalysed by phosphoenolpyruvate carboxykinase (GTP): pckG (TIRI35C_0650).
* Oxaloacetate <=> Phosphoenolpyruvate. ITP + Oxaloacetate <=> IDP + Phosphoenolpyruvate + CO2 (R00726, EC 4.1.1.32). Catalysed by phosphoenolpyruvate carboxykinase (GTP): pckG.
* Oxaloacetate => Pyruvate. Oxaloacetate + 2 Sodium cation <=> Pyruvate + CO2 + 2 Sodium cation (R12212, EC 7.2.4.2). Catalysed by carboxybiotin decarboxylase: gcdB (TIRI35C_0384).
* (R)-S-Lactoylglutathione => (R)-Lactate. (R)-S-Lactoylglutathione + H2O <=> Glutathione + (R)-Lactate (R01736, EC 3.1.2.6). Catalysed by hydroxyacylglutathione hydrolase: TIRI35C_1383.

Modules complete in this genome
* Pyruvate oxidation, pyruvate => acetyl-CoA (M00307)
